Organism: Capsicum annuum
Source: MapMan bin assignment (PLAZA 5.0)

Porphobilinogen synthase (1):
CAN.G908.4

Porphobilinogen deaminase (1):
CAN.G943.40

Synthase (1):
CAN.G371.47

MapMan bin: Coenzyme metabolism > tetrapyrrol biosynthesis > uroporphyrinogen III formation
Identifier: 7.12.2
Parent bin: Coenzyme metabolism > tetrapyrrol biosynthesis
Child terms with annotated genes: Coenzyme metabolism > tetrapyrrol biosynthesis > uroporphyrinogen III formation > porphobilinogen synthase (1); Coenzyme metabolism > tetrapyrrol biosynthesis > uroporphyrinogen III formation > porphobilinogen deaminase (1); Coenzyme metabolism > tetrapyrrol biosynthesis > uroporphyrinogen III formation > uroporphyrinogen III synthase (1)
